Lysine degradation - Methanococcus vannielii
KEGG pathway mvn00310
Organism: Methanococcus vannielii (Prokaryotes > Archaea > Methanobacteriota > Methanococcus)
The steps and any description are KEGG's general ones. This genome's genes are matched to them by orthology.
Class: Metabolism > Amino acid metabolism

[Reactions]
- Acetoacetyl-CoA => Acetyl-CoA. 2 Acetyl-CoA <=> CoA + Acetoacetyl-CoA (R00238, EC 2.3.1.9). Catalysed by acetyl-CoA C-acetyltransferase: Mevan_0527.
- Enzyme N6-(dihydrolipoyl)lysine => Enzyme N6-(lipoyl)lysine. Enzyme N6-(dihydrolipoyl)lysine + NAD+ <=> Enzyme N6-(lipoyl)lysine + NADH + H+ (R07618, EC 1.8.1.4). Catalysed by dihydrolipoyl dehydrogenase: Mevan_0643.
- L-Lysine <=> (3S)-3,6-Diaminohexanoate (R00461, EC 5.4.3.2). Catalysed by lysine 2,3-aminomutase: Mevan_1223.
